5-phospho-alpha-D-ribose 1-diphosphate biosynthesis in Desulfocucumis palustris

Class: Metabolic intermediate biosynthesis. Proteins placed by automatic annotation (unreviewed entries).

Sub-pathway: 5-phospho-alpha-D-ribose 1-diphosphate from D-ribose 5-phosphate (route I)
Step 1 of 1: ribose-phosphate diphosphokinase (EC 2.7.6.1). Genes: prs (DCCM_1045, A0A2L2X9D6)
  D-ribose 5-phosphate + ATP = 5-phospho-alpha-D-ribose 1-diphosphate + AMP + H(+) [RHEA:15609]
